MELO3C024155 targets
Cucumis melo, PlantRegMap

Method: promoter scan with the factor's binding motif, no further support

Genes with the motif in their promoter (1056):
MELO3C000011, MELO3C000034, MELO3C000090, MELO3C000200, MELO3C000210, MELO3C000221, MELO3C000278, MELO3C000425, MELO3C000472, MELO3C000489, MELO3C000510, MELO3C000521, MELO3C000604, MELO3C000646, MELO3C000750, MELO3C000765, MELO3C000807, MELO3C000946, MELO3C001049, MELO3C001210, MELO3C001247, MELO3C001299, MELO3C001390, MELO3C001396, MELO3C001433,
MELO3C001786, MELO3C001869, MELO3C002018, MELO3C002030, MELO3C002035, MELO3C002036, MELO3C002055, MELO3C002067, MELO3C002068, MELO3C002084, MELO3C002150, MELO3C002151, MELO3C002154, MELO3C002183, MELO3C002247, MELO3C002253, MELO3C002295, MELO3C002301, MELO3C002306, MELO3C002320, MELO3C002322, MELO3C002324, MELO3C002376, MELO3C002381, MELO3C002388,
MELO3C002490, MELO3C002504, MELO3C002510, MELO3C002532, MELO3C002541, MELO3C002550, MELO3C002551, MELO3C002572, MELO3C002573, MELO3C002615, MELO3C002623, MELO3C002654, MELO3C002660, MELO3C002716, MELO3C002718, MELO3C002727, MELO3C002734, MELO3C002772, MELO3C002780, MELO3C002868, MELO3C002905, MELO3C002956, MELO3C003027, MELO3C003036, MELO3C003075,
MELO3C003098, MELO3C003126, MELO3C003132, MELO3C003150, MELO3C003186, MELO3C003220, MELO3C003221, MELO3C003264, MELO3C003332, MELO3C003344, MELO3C003359, MELO3C003366, MELO3C003424, MELO3C003466, MELO3C003467, MELO3C003476, MELO3C003482, MELO3C003488, MELO3C003502, MELO3C003517, MELO3C003562, MELO3C003577, MELO3C003579, MELO3C003613, MELO3C003622,
MELO3C003629, MELO3C003644, MELO3C003653, MELO3C003656, MELO3C003668, MELO3C003671, MELO3C003689, MELO3C003706, MELO3C003716, MELO3C003726, MELO3C003755, MELO3C003766, MELO3C003785, MELO3C003795, MELO3C003819, MELO3C003869, MELO3C003901, MELO3C003965, MELO3C004008, MELO3C004040, MELO3C004070, MELO3C004074, MELO3C004087, MELO3C004104, MELO3C004147,
MELO3C004194, MELO3C004219, MELO3C004263, MELO3C004380, MELO3C004388, MELO3C004397, MELO3C004407, MELO3C004424, MELO3C004464, MELO3C004486, MELO3C004556, MELO3C004600, MELO3C004603, MELO3C004610, MELO3C004701, MELO3C004716, MELO3C004718, MELO3C004719, MELO3C004720, MELO3C004772, MELO3C004784, MELO3C004830, MELO3C004846, MELO3C004862, MELO3C004934,
MELO3C004962, MELO3C004990, MELO3C005040, MELO3C005066, MELO3C005165, MELO3C005179, MELO3C005212, MELO3C005235, MELO3C005290, MELO3C005297, MELO3C005312, MELO3C005321, MELO3C005338, MELO3C005367, MELO3C005370, MELO3C005400, MELO3C005404, MELO3C005405, MELO3C005407, MELO3C005408, MELO3C005410, MELO3C005437, MELO3C005471, MELO3C005500, MELO3C005517,
MELO3C005536, MELO3C005584, MELO3C005588, MELO3C005591, MELO3C005636, MELO3C005655, MELO3C005663, MELO3C005725, MELO3C005731, MELO3C005752, MELO3C005763, MELO3C005795, MELO3C005809, MELO3C005828, MELO3C005914, MELO3C005917, MELO3C005920, MELO3C005962, MELO3C006012, MELO3C006041, MELO3C006053, MELO3C006059, MELO3C006068, MELO3C006075, MELO3C006077,
MELO3C006079, MELO3C006105, MELO3C006142, MELO3C006151, MELO3C006196, MELO3C006206, MELO3C006225, MELO3C006237, MELO3C006239, MELO3C006264, MELO3C006285, MELO3C006291, MELO3C006301, MELO3C006308, MELO3C006311, MELO3C006329, MELO3C006344, MELO3C006362, MELO3C006398, MELO3C006407, MELO3C006415, MELO3C006430, MELO3C006486, MELO3C006490, MELO3C006499,
MELO3C006505, MELO3C006525, MELO3C006544, MELO3C006547, MELO3C006569, MELO3C006607, MELO3C006643, MELO3C006715, MELO3C006755, MELO3C006757, MELO3C006767, MELO3C006779, MELO3C006811, MELO3C006819, MELO3C006841, MELO3C006852, MELO3C006875, MELO3C006890, MELO3C006921, MELO3C006934, MELO3C006941, MELO3C006946, MELO3C006984, MELO3C007013, MELO3C007089,
MELO3C007155, MELO3C007164, MELO3C007197, MELO3C007232, MELO3C007248, MELO3C007294, MELO3C007297, MELO3C007304, MELO3C007330, MELO3C007358, MELO3C007400, MELO3C007423, MELO3C007430, MELO3C007432, MELO3C007448, MELO3C007507, MELO3C007516, MELO3C007546, MELO3C007559, MELO3C007634, MELO3C007643, MELO3C007651, MELO3C007652, MELO3C007653, MELO3C007668,
MELO3C007673, MELO3C007690, MELO3C007729, MELO3C007731, MELO3C007732, MELO3C007739, MELO3C007742, MELO3C007749, MELO3C007768, MELO3C007769, MELO3C007773, MELO3C007774, MELO3C007785, MELO3C007801, MELO3C007804, MELO3C007809, MELO3C007813, MELO3C007822, MELO3C007824, MELO3C007840, MELO3C007886, MELO3C007889, MELO3C007924, MELO3C007926, MELO3C007931,
MELO3C007956, MELO3C008080, MELO3C008095, MELO3C008123, MELO3C008127, MELO3C008214, MELO3C008236, MELO3C008245, MELO3C008246, MELO3C008299, MELO3C008318, MELO3C008346, MELO3C008371, MELO3C008390, MELO3C008428, MELO3C008429, MELO3C008441, MELO3C008478, MELO3C008486, MELO3C008487, MELO3C008537, MELO3C008647, MELO3C008652, MELO3C008684, MELO3C008685,
MELO3C008705, MELO3C008756, MELO3C008785, MELO3C008817, MELO3C008819, MELO3C008821, MELO3C008870, MELO3C008877, MELO3C008880, MELO3C009000, MELO3C009018, MELO3C009028, MELO3C009108, MELO3C009121, MELO3C009127, MELO3C009138, MELO3C009260, MELO3C009277, MELO3C009319, MELO3C009381, MELO3C009418, MELO3C009430, MELO3C009431, MELO3C009455, MELO3C009460,
MELO3C009511, MELO3C009515, MELO3C009521, MELO3C009522, MELO3C009550, MELO3C009613, MELO3C009631, MELO3C009691, MELO3C009697, MELO3C009787, MELO3C009864, MELO3C009881, MELO3C009909, MELO3C009945, MELO3C009946, MELO3C009960, MELO3C009963, MELO3C009966, MELO3C009967, MELO3C009971, MELO3C010088, MELO3C010118, MELO3C010151, MELO3C010157, MELO3C010165,
MELO3C010177, MELO3C010224, MELO3C010244, MELO3C010252, MELO3C010305, MELO3C010314, MELO3C010318, MELO3C010329, MELO3C010371, MELO3C010398, MELO3C010401, MELO3C010407, MELO3C010474, MELO3C010501, MELO3C010543, MELO3C010594, MELO3C010614, MELO3C010623, MELO3C010625, MELO3C010636, MELO3C010648, MELO3C010663, MELO3C010676, MELO3C010691, MELO3C010713,
MELO3C010745, MELO3C010746, MELO3C010778, MELO3C010809, MELO3C010812, MELO3C010857, MELO3C010869, MELO3C010907, MELO3C010916, MELO3C010919, MELO3C010929, MELO3C010936, MELO3C010937, MELO3C011053, MELO3C011073, MELO3C011087, MELO3C011105, MELO3C011111, MELO3C011122, MELO3C011133, MELO3C011144, MELO3C011160, MELO3C011165, MELO3C011174, MELO3C011199,
MELO3C011200, MELO3C011204, MELO3C011234, MELO3C011269, MELO3C011284, MELO3C011299, MELO3C011336, MELO3C011364, MELO3C011368, MELO3C011448, MELO3C011470, MELO3C011482, MELO3C011499, MELO3C011501, MELO3C011520, MELO3C011529, MELO3C011539, MELO3C011556, MELO3C011573, MELO3C011588, MELO3C011629, MELO3C011655, MELO3C011658, MELO3C011682, MELO3C011701,
MELO3C011729, MELO3C011766, MELO3C011775, MELO3C011799, MELO3C011819, MELO3C011826, MELO3C011843, MELO3C011857, MELO3C011865, MELO3C011868, MELO3C011909, MELO3C011917, MELO3C011942, MELO3C011945, MELO3C011961, MELO3C011968, MELO3C011990, MELO3C011995, MELO3C012001, MELO3C012003, MELO3C012018, MELO3C012039, MELO3C012044, MELO3C012045, MELO3C012049,
MELO3C012073, MELO3C012078, MELO3C012084, MELO3C012136, MELO3C012155, MELO3C012189, MELO3C012220, MELO3C012256, MELO3C012284, MELO3C012285, MELO3C012293, MELO3C012314, MELO3C012361, MELO3C012389, MELO3C012403, MELO3C012410, MELO3C012461, MELO3C012510, MELO3C012526, MELO3C012534, MELO3C012536, MELO3C012564, MELO3C012601, MELO3C012628, MELO3C012709,
MELO3C012803, MELO3C012816, MELO3C012818, MELO3C012866, MELO3C012870, MELO3C012906, MELO3C012925, MELO3C012965, MELO3C012967, MELO3C012979, MELO3C013053, MELO3C013082, MELO3C013184, MELO3C013193, MELO3C013195, MELO3C013244, MELO3C013333, MELO3C013338, MELO3C013353, MELO3C013370, MELO3C013375, MELO3C013429, MELO3C013435, MELO3C013458, MELO3C013483,
MELO3C013494, MELO3C013512, MELO3C013632, MELO3C013656, MELO3C013693, MELO3C013722, MELO3C013723, MELO3C013745, MELO3C013748, MELO3C013752, MELO3C013780, MELO3C013788, MELO3C013797, MELO3C013801, MELO3C013803, MELO3C013811, MELO3C013855, MELO3C013879, MELO3C013905, MELO3C013931, MELO3C013959, MELO3C013976, MELO3C013988, MELO3C014022, MELO3C014024,
MELO3C014043, MELO3C014073, MELO3C014085, MELO3C014180, MELO3C014195, MELO3C014202, MELO3C014209, MELO3C014249, MELO3C014282, MELO3C014316, MELO3C014330, MELO3C014347, MELO3C014353, MELO3C014360, MELO3C014401, MELO3C014489, MELO3C014559, MELO3C014596, MELO3C014639, MELO3C014648, MELO3C014676, MELO3C014696, MELO3C014720, MELO3C014743, MELO3C014831,
MELO3C014867, MELO3C014888, MELO3C015026, MELO3C015030, MELO3C015046, MELO3C015076, MELO3C015111, MELO3C015114, MELO3C015174, MELO3C015191, MELO3C015196, MELO3C015207, MELO3C015326, MELO3C015374, MELO3C015395, MELO3C015398, MELO3C015408, MELO3C015436, MELO3C015468, MELO3C015474, MELO3C015476, MELO3C015514, MELO3C015518, MELO3C015535, MELO3C015539,
MELO3C015551, MELO3C015556, MELO3C015566, MELO3C015652, MELO3C015663, MELO3C015665, MELO3C015692, MELO3C015737, MELO3C015762, MELO3C015800, MELO3C015816, MELO3C015825, MELO3C015836, MELO3C015858, MELO3C015868, MELO3C015878, MELO3C015918, MELO3C015924, MELO3C015936, MELO3C015961, MELO3C015995, MELO3C016006, MELO3C016017, MELO3C016104, MELO3C016181,
MELO3C016184, MELO3C016220, MELO3C016252, MELO3C016335, MELO3C016343, MELO3C016370, MELO3C016401, MELO3C016408, MELO3C016442, MELO3C016490, MELO3C016493, MELO3C016536, MELO3C016601, MELO3C016629, MELO3C016646, MELO3C016657, MELO3C016666, MELO3C016703, MELO3C016706, MELO3C016739, MELO3C016754, MELO3C016786, MELO3C016813, MELO3C016845, MELO3C016886,
MELO3C016891, MELO3C016945, MELO3C016951, MELO3C016972, MELO3C016973, MELO3C016997, MELO3C017014, MELO3C017061, MELO3C017095, MELO3C017114, MELO3C017134, MELO3C017136, MELO3C017158, MELO3C017166, MELO3C017176, MELO3C017195, MELO3C017211, MELO3C017244, MELO3C017269, MELO3C017276, MELO3C017314, MELO3C017320, MELO3C017323, MELO3C017327, MELO3C017340,
MELO3C017347, MELO3C017402, MELO3C017418, MELO3C017483, MELO3C017498, MELO3C017569, MELO3C017588, MELO3C017590, MELO3C017620, MELO3C017642, MELO3C017680, MELO3C017731, MELO3C017746, MELO3C017808, MELO3C017840, MELO3C017862, MELO3C017936, MELO3C017938, MELO3C017946, MELO3C017990, MELO3C017991, MELO3C018027, MELO3C018042, MELO3C018163, MELO3C018170,
MELO3C018183, MELO3C018186, MELO3C018236, MELO3C018291, MELO3C018295, MELO3C018354, MELO3C018369, MELO3C018379, MELO3C018415, MELO3C018436, MELO3C018448, MELO3C018463, MELO3C018465, MELO3C018482, MELO3C018485, MELO3C018560, MELO3C018562, MELO3C018675, MELO3C018711, MELO3C018720, MELO3C018729, MELO3C018734, MELO3C018740, MELO3C018748, MELO3C018753,
MELO3C018769, MELO3C018802, MELO3C018812, MELO3C018893, MELO3C018902, MELO3C018914, MELO3C018930, MELO3C018947, MELO3C018956, MELO3C018980, MELO3C018981, MELO3C019019, MELO3C019030, MELO3C019037, MELO3C019123, MELO3C019125, MELO3C019127, MELO3C019130, MELO3C019153, MELO3C019206, MELO3C019215, MELO3C019221, MELO3C019226, MELO3C019251, MELO3C019254,
MELO3C019281, MELO3C019290, MELO3C019312, MELO3C019391, MELO3C019443, MELO3C019497, MELO3C019501, MELO3C019631, MELO3C019673, MELO3C019703, MELO3C019746, MELO3C019750, MELO3C019761, MELO3C019786, MELO3C019809, MELO3C019890, MELO3C019913, MELO3C019955, MELO3C019964, MELO3C019985, MELO3C020007, MELO3C020025, MELO3C020061, MELO3C020092, MELO3C020098,
MELO3C020101, MELO3C020121, MELO3C020151, MELO3C020153, MELO3C020163, MELO3C020170, MELO3C020174, MELO3C020203, MELO3C020209, MELO3C020222, MELO3C020229, MELO3C020246, MELO3C020262, MELO3C020290, MELO3C020291, MELO3C020319, MELO3C020326, MELO3C020341, MELO3C020357, MELO3C020392, MELO3C020450, MELO3C020465, MELO3C020473, MELO3C020474, MELO3C020487,
MELO3C020541, MELO3C020560, MELO3C020597, MELO3C020614, MELO3C020653, MELO3C020655, MELO3C020683, MELO3C020696, MELO3C020745, MELO3C020753, MELO3C020843, MELO3C020894, MELO3C020930, MELO3C020936, MELO3C020941, MELO3C020948, MELO3C020963, MELO3C020978, MELO3C020980, MELO3C021024, MELO3C021067, MELO3C021090, MELO3C021091, MELO3C021118, MELO3C021171,
MELO3C021242, MELO3C021245, MELO3C021253, MELO3C021268, MELO3C021274, MELO3C021292, MELO3C021362, MELO3C021388, MELO3C021447, MELO3C021465, MELO3C021479, MELO3C021501, MELO3C021536, MELO3C021557, MELO3C021558, MELO3C021562, MELO3C021606, MELO3C021705, MELO3C021868, MELO3C021923, MELO3C021928, MELO3C021940, MELO3C022034, MELO3C022057, MELO3C022081,
MELO3C022090, MELO3C022100, MELO3C022102, MELO3C022130, MELO3C022194, MELO3C022273, MELO3C022302, MELO3C022315, MELO3C022316, MELO3C022327, MELO3C022347, MELO3C022356, MELO3C022382, MELO3C022387, MELO3C022502, MELO3C022505, MELO3C022563, MELO3C022654, MELO3C022715, MELO3C022764, MELO3C022765, MELO3C022773, MELO3C022824, MELO3C022849, MELO3C022851,
MELO3C022875, MELO3C022899, MELO3C022900, MELO3C022905, MELO3C022961, MELO3C022975, MELO3C022977, MELO3C023000, MELO3C023021, MELO3C023033, MELO3C023042, MELO3C023067, MELO3C023086, MELO3C023089, MELO3C023110, MELO3C023121, MELO3C023131, MELO3C023146, MELO3C023195, MELO3C023225, MELO3C023241, MELO3C023244, MELO3C023245, MELO3C023253, MELO3C023262,
MELO3C023294, MELO3C023295, MELO3C023309, MELO3C023344, MELO3C023353, MELO3C023362, MELO3C023434, MELO3C023453, MELO3C023474, MELO3C023507, MELO3C023527, MELO3C023528, MELO3C023540, MELO3C023545, MELO3C023548, MELO3C023562, MELO3C023598, MELO3C023610, MELO3C023636, MELO3C023662, MELO3C023672, MELO3C023691, MELO3C023717, MELO3C023728, MELO3C023769,
MELO3C023827, MELO3C023856, MELO3C023869, MELO3C023875, MELO3C023879, MELO3C023903, MELO3C023949, MELO3C023979, MELO3C024067, MELO3C024092, MELO3C024117, MELO3C024162, MELO3C024175, MELO3C024206, MELO3C024239, MELO3C024241, MELO3C024269, MELO3C024327, MELO3C024337, MELO3C024346, MELO3C024366, MELO3C024374, MELO3C024449, MELO3C024473, MELO3C024491,
MELO3C024519, MELO3C024529, MELO3C024539, MELO3C024708, MELO3C024711, MELO3C024751, MELO3C024792, MELO3C024820, MELO3C024823, MELO3C024825, MELO3C024869, MELO3C024883, MELO3C024885, MELO3C024889, MELO3C024943, MELO3C024982, MELO3C024996, MELO3C025005, MELO3C025029, MELO3C025084, MELO3C025164, MELO3C025165, MELO3C025201, MELO3C025203, MELO3C025206,
MELO3C025252, MELO3C025259, MELO3C025272, MELO3C025276, MELO3C025316, MELO3C025323, MELO3C025332, MELO3C025436, MELO3C025486, MELO3C025514, MELO3C025532, MELO3C025537, MELO3C025547, MELO3C025600, MELO3C025608, MELO3C025656, MELO3C025660, MELO3C025698, MELO3C025750, MELO3C025771, MELO3C025841, MELO3C025848, MELO3C025863, MELO3C025888, MELO3C025899,
MELO3C025901, MELO3C025905, MELO3C025968, MELO3C025983, MELO3C026000, MELO3C026011, MELO3C026049, MELO3C026071, MELO3C026108, MELO3C026182, MELO3C026192, MELO3C026193, MELO3C026199, MELO3C026210, MELO3C026228, MELO3C026230, MELO3C026238, MELO3C026241, MELO3C026252, MELO3C026264, MELO3C026316, MELO3C026324, MELO3C026326, MELO3C026384, MELO3C026399,
MELO3C026427, MELO3C026428, MELO3C026457, MELO3C026460, MELO3C026543, MELO3C026545, MELO3C026548, MELO3C026577, MELO3C026590, MELO3C026630, MELO3C026640, MELO3C026728, MELO3C026790, MELO3C026822, MELO3C026836, MELO3C026840, MELO3C026862, MELO3C026873, MELO3C026913, MELO3C026950, MELO3C026958, MELO3C026997, MELO3C027048, MELO3C027099, MELO3C027144,
MELO3C027171, MELO3C027186, MELO3C027252, MELO3C027280, MELO3C027293, MELO3C027397
